L-isoleucine biosynthesis in Colletotrichum musicola

Class: Amino-acid biosynthesis. Proteins placed by automatic annotation (unreviewed entries).

Sub-pathway: 2-oxobutanoate from L-threonine
Step 1 of 1: threonine ammonia-lyase (EC 4.3.1.19). Genes: CMUS01_03828 (A0A8H6U577)
  L-threonine = 2-oxobutanoate + NH4(+) [RHEA:22108]

Sub-pathway: L-isoleucine from 2-oxobutanoate
Step 1 of 4: acetolactate synthase (EC 2.2.1.6). Genes: CMUS01_08650 (A0A8H6ND77)
  2 pyruvate + H(+) = (2S)-2-acetolactate + CO2 [RHEA:25249]
Step 2 of 4: ketol-acid reductoisomerase (NADP(+)) (EC 1.1.1.86); ketol-acid reductoisomerase [NAD(P)(+)] (EC 1.1.1.383). Genes: CMUS01_03348 (A0A8H6U6K2)
  (2R)-2,3-dihydroxy-3-methylbutanoate + NADP(+) = (2S)-2-acetolactate + NADPH + H(+) [RHEA:22068]
  (2R,3R)-2,3-dihydroxy-3-methylpentanoate + NADP(+) = (S)-2-ethyl-2-hydroxy-3-oxobutanoate + NADPH + H(+) [RHEA:13493]
Step 3 of 4: dihydroxy-acid dehydratase (EC 4.2.1.9). Genes: CMUS01_06242 (A0A8H6KMF3)
  (2R)-2,3-dihydroxy-3-methylbutanoate = 3-methyl-2-oxobutanoate + H2O [RHEA:24809]
  (2R,3R)-2,3-dihydroxy-3-methylpentanoate = (S)-3-methyl-2-oxopentanoate + H2O [RHEA:27694]
Step 3 of 4: dihydroxy-acid dehydratase (EC 4.2.1.9). Genes: CMUS01_06384 (A0A8H6KLS0), CMUS01_08846 (A0A8H6NCH9)
  (2R,3R)-2,3-dihydroxy-3-methylpentanoate = (S)-3-methyl-2-oxopentanoate + H2O [RHEA:27694]
  (2R)-2,3-dihydroxy-3-methylbutanoate = 3-methyl-2-oxobutanoate + H2O [RHEA:24809]

Not placed at a step:
Other members. Genes: CMUS01_07573 (A0A8H6NEW6)
